Organism: Paenibacillus oryzae. Proteins placed by automatic annotation (unreviewed entries).

Sub-pathway: L-tryptophan from chorismate
Step 1 of 5: anthranilate synthase (EC 4.1.3.27). Genes: trpE (A7K91_04355, A0A1A5YHP9)
  chorismate + L-glutamine = anthranilate + pyruvate + L-glutamate + H(+) [RHEA:21732]
Step 2 of 5: anthranilate phosphoribosyltransferase (EC 2.4.2.18). Genes: trpD (A7K91_04350, A0A1A5YGW0)
  N-(5-phospho-beta-D-ribosyl)anthranilate + diphosphate = 5-phospho-alpha-D-ribose 1-diphosphate + anthranilate [RHEA:11768]
Step 3 of 5: phosphoribosylanthranilate isomerase (EC 5.3.1.24). Genes: trpF (A7K91_04340, A0A1A5YHD8)
  N-(5-phospho-beta-D-ribosyl)anthranilate = 1-(2-carboxyphenylamino)-1-deoxy-D-ribulose 5-phosphate [RHEA:21540]
Step 4 of 5: indole-3-glycerol-phosphate synthase (EC 4.1.1.48). Genes: trpC (A7K91_04345, A0A1A5YGP4)
  1-(2-carboxyphenylamino)-1-deoxy-D-ribulose 5-phosphate + H(+) = (1S,2R)-1-C-(indol-3-yl)glycerol 3-phosphate + CO2 + H2O [RHEA:23476]
Step 5 of 5: tryptophan synthase (EC 4.2.1.20). Genes: A7K91_15600 (A0A1A5YB64), trpB (A7K91_04335, A0A1A5YGV7), trpA (A7K91_04330, A0A1A5YGX4), trpB (A7K91_19760, A0A1A5YU90)
  (1S,2R)-1-C-(indol-3-yl)glycerol 3-phosphate + L-serine = D-glyceraldehyde 3-phosphate + L-tryptophan + H2O [RHEA:10532]

Pathway: L-tryptophan biosynthesis (amino-acid biosynthesis) in Paenibacillus oryzae.
